# Cell wall organisation > hemicellulose > xyloglucan > modification and degradation

Organism: Cucumis sativus L.
Source: MapMan bin assignment (PLAZA 5.0)

Cell wall organisation > hemicellulose > xyloglucan > modification and degradation > xyloglucan O-acetyltransferase (AXY9) (1):
CsaV3_3G021100

Cell wall organisation > hemicellulose > xyloglucan > modification and degradation > xyloglucan O-acetyltransferase (AXY4) (1):
- CsaV3_5G031790

Cell wall organisation > hemicellulose > xyloglucan > modification and degradation > 1,2-alpha-fucosidase (1):
- CsaV3_3G018140

Cell wall organisation > hemicellulose > xyloglucan > modification and degradation > 1,2-beta-galactosidase (1):
- CsaV3_2G019670

Cell wall organisation > hemicellulose > xyloglucan > modification and degradation > 1,6-alpha-xylosidase (2):
CsaV3_5G034260, CsaV3_6G003480

Cell wall organisation > hemicellulose > xyloglucan > modification and degradation > xyloglucan endotransglucosylase/hydrolase (3):
- CsaV3_1G013610
- CsaV3_3G036070
- CsaV3_6G014280

Cell wall organisation > hemicellulose > xyloglucan > modification and degradation > alpha-L-fucosidase (FXG) (1):
CsaV3_5G031000

Identifier: 21.2.1.2
Parent bin: Cell wall organisation > hemicellulose > xyloglucan
Child terms with annotated genes: Cell wall organisation > hemicellulose > xyloglucan > modification and degradation > xyloglucan O-acetyltransferase (AXY9) (1); Cell wall organisation > hemicellulose > xyloglucan > modification and degradation > xyloglucan O-acetyltransferase (AXY4) (1); Cell wall organisation > hemicellulose > xyloglucan > modification and degradation > 1,2-alpha-fucosidase (1); Cell wall organisation > hemicellulose > xyloglucan > modification and degradation > 1,2-beta-galactosidase (1); Cell wall organisation > hemicellulose > xyloglucan > modification and degradation > 1,6-alpha-xylosidase (2); Cell wall organisation > hemicellulose > xyloglucan > modification and degradation > xyloglucan endotransglucosylase/hydrolase (3); Cell wall organisation > hemicellulose > xyloglucan > modification and degradation > alpha-L-fucosidase (FXG) (1)
